Organism: Glycine max
Source: MapMan bin assignment (MapMan store resource 533)

Genes assigned to this bin (9):
glyma.11g047100, glyma.12g219900, glyma.13g103600, LOC100778098, LOC100778210, LOC100810245, LOC100815889, LOC102667709, LOC102667916

MapMan bin: RNA biosynthesis > RNA polymerase II-dependent transcription > transcription co-activation > TFIId complex > component TAF8
Identifier: 15.3.4.2.6
Parent bin: RNA biosynthesis > RNA polymerase II-dependent transcription > transcription co-activation > TFIId complex
